Pathway: Selenocompound metabolism - Shewanella halifaxensis
KEGG pathway shl00450
Organism: Shewanella halifaxensis (Prokaryotes > Bacteria > other Gammaproteobacteria > Shewanella)
The steps and any description are KEGG's general ones. This genome's genes are matched to them by orthology.
Class: Metabolism > Metabolism of other amino acids

[Reactions]
  L-Selenocysteine => L-Alanine + Hydrogen selenide. L-Selenocysteine + Reduced acceptor <=> Hydrogen selenide + L-Alanine + Acceptor (R03599, EC 4.4.1.16). Catalysed by cysteine desulfurase / selenocysteine lyase: Shal_0819.
  Hydrogen selenide => Selenophosphoric acid. ATP + Hydrogen selenide + H2O <=> AMP + Selenophosphoric acid + Orthophosphate (R03595, EC 2.7.9.3). Catalysed by selenide, water dikinase: Shal_4157.
  L-Seryl-tRNA(Sec) + Selenophosphoric acid => L-Selenocysteinyl-tRNA(Sec). L-Seryl-tRNA(Sec) + Selenophosphoric acid <=> L-Selenocysteinyl-tRNA(Sec) + Orthophosphate (R08219, EC 2.9.1.1). Catalysed by L-seryl-tRNA(Ser) seleniumtransferase: Shal_0497.
  Selenate => Adenylyl selenate. ATP + Selenate <=> Diphosphate + Adenylyl selenate (R04929, EC 2.7.7.4). Catalysed by sulfate adenylyltransferase subunit 1: Shal_3532; sulfate adenylyltransferase subunit 2: Shal_3533.
  L-Selenocysteine => L-Selenocystathionine. O-Phosphorylhomoserine + L-Selenocysteine <=> L-Selenocystathionine + Orthophosphate (R04944, EC 2.5.1.48). Catalysed by cystathionine gamma-synthase: Shal_0622.
  L-Selenocystathionine => Selenohomocysteine. L-Selenocystathionine + H2O <=> Selenohomocysteine + Ammonia + Pyruvate (R04941, EC 4.4.1.13). Catalysed by cysteine-S-conjugate beta-lyase: Shal_1732.
  Selenohomocysteine => L-Selenomethionine. Selenohomocysteine + 5-Methyltetrahydropteroyltri-L-glutamate <=> L-Selenomethionine + Tetrahydropteroyltri-L-glutamate (R09365, EC 2.1.1.13). Catalysed by 5-methyltetrahydrofolate--homocysteine methyltransferase: Shal_3462.
  L-Selenomethionine => Methaneselenol. L-Selenomethionine + H2O <=> Methaneselenol + Ammonia + 2-Oxobutanoate (R04770, EC 4.4.1.11). Catalysed by methionine-gamma-lyase: Shal_2751.
  L-Selenomethionine => Selenomethionyl-tRNA(Met). ATP + L-Selenomethionine + tRNA(Met) <=> AMP + Diphosphate + Selenomethionyl-tRNA(Met) (R04773, EC 6.1.1.10). Catalysed by methionyl-tRNA synthetase: Shal_2381.
  L-Selenocysteine => L-Selenocystathionine. O-Succinyl-L-homoserine + L-Selenocysteine <=> L-Selenocystathionine + Succinate (R04946, EC 2.5.1.48). Catalysed by cystathionine gamma-synthase: Shal_0622.
  Selenate => Selenite. Selenite + H2O + Ferricytochrome c <=> Selenate + Ferrocytochrome c (R07229, EC 1.97.1.9). Catalysed by putative selenate reductase: Shal_0648; putative selenate reductase molybdopterin-binding subunit: Shal_0657; putative selenate reductase FAD-binding subunit: Shal_0656.
  Selenite => Hydrogen selenide. Hydrogen selenide + 3 NADP+ + 3 H2O <=> Selenite + 3 NADPH + 5 H+ (R03596, EC 1.8.1.9). Catalysed by thioredoxin reductase (NADPH): Shal_2024.
  Methylselenic acid => Methaneselenol. 2 NADPH + 2 H+ + Methylselenic acid <=> 2 NADP+ + 2 H2O + Methaneselenol (R09372, EC 1.8.1.9). Catalysed by thioredoxin reductase (NADPH): Shal_2024.
